Vesicle trafficking > endocytic trafficking > Retromer-mediated protein recycling > BLOC-1 regulatory complex
Cenchrus purpureus, MapMan bin assignment (PLAZA 5.0)

Identifier: 22.4.2.4
Parent bin: Vesicle trafficking > endocytic trafficking > Retromer-mediated protein recycling
Child terms with annotated genes: Vesicle trafficking > endocytic trafficking > Retromer-mediated protein recycling > BLOC-1 regulatory complex > component BLOS1 (3); Vesicle trafficking > endocytic trafficking > Retromer-mediated protein recycling > BLOC-1 regulatory complex > component BLOS2 (3)

Vesicle trafficking > endocytic trafficking > Retromer-mediated protein recycling > BLOC-1 regulatory complex > component BLOS1 (3):
GWHGAORA043126 GWHGAORA024256 GWHGAORA024224

Vesicle trafficking > endocytic trafficking > Retromer-mediated protein recycling > BLOC-1 regulatory complex > component BLOS2 (3):
GWHGAORA015668, GWHGAORA015691, GWHGAORA058670
